Organism: Chaetorhynchus papuensis. Proteins placed by automatic annotation (unreviewed entries).

Sub-pathway: dimethylallyl diphosphate from isopentenyl diphosphate
Step 1 of 1: isopentenyl-diphosphate Delta-isomerase (EC 5.3.3.2). Genes: Idi1 (CHAPAP_R11138, A0A7K8II48)
  isopentenyl diphosphate = dimethylallyl diphosphate [RHEA:23284]

Pathway: dimethylallyl diphosphate biosynthesis (isoprenoid biosynthesis) in Chaetorhynchus papuensis.
